# Steroid biosynthesis - Chelonoidis abingdonii (Abingdon island giant tortoise)
KEGG pathway cabi00100
Organism: Chelonoidis abingdonii (Abingdon island giant tortoise) (Eukaryotes > Animals > Reptiles > Testudines)
The steps and any description are KEGG's general ones. This genome's genes are matched to them by orthology.
Class: Metabolism > Lipid metabolism

Cholesterol biosynthesis, FPP => cholesterol (module M00101, complete in this genome)
1) trans,trans-Farnesyl diphosphate => Presqualene diphosphate. 2 trans,trans-Farnesyl diphosphate <=> Diphosphate + Presqualene diphosphate (R00702, EC 2.5.1.21). Catalysed by farnesyl-diphosphate farnesyltransferase: 116815291, FDFT1 (116815294).
2) Presqualene diphosphate => Squalene. Presqualene diphosphate + NADPH + H+ <=> Diphosphate + Squalene + NADP+ (R02872, EC 2.5.1.21). Catalysed by farnesyl-diphosphate farnesyltransferase: 116815291, FDFT1.
3) Squalene => (S)-2,3-Epoxysqualene. Squalene + Oxygen + [Reduced NADPH---hemoprotein reductase] <=> (S)-2,3-Epoxysqualene + [Oxidized NADPH---hemoprotein reductase] + H2O (R02874, EC 1.14.14.17). Catalysed by squalene monooxygenase: SQLE (116826537).
4) (S)-2,3-Epoxysqualene <=> Lanosterol (R03199, EC 5.4.99.7). Catalysed by lanosterol synthase: LSS (116829071).
5) Lanosterol => 4,4-Dimethyl-5alpha-cholesta-8,14,24-trien-3beta-ol. Lanosterol + 3 [Reduced NADPH---hemoprotein reductase] + 3 Oxygen <=> 4,4-Dimethyl-5alpha-cholesta-8,14,24-trien-3beta-ol + Formate + 3 [Oxidized NADPH---hemoprotein reductase] + 4 H2O (R05640, EC 1.14.14.154). Catalysed by sterol 14alpha-demethylase: CYP51A1 (116835338).
6) 4,4-Dimethyl-5alpha-cholesta-8,14,24-trien-3beta-ol => 14-Demethyllanosterol. 14-Demethyllanosterol + NADP+ <=> 4,4-Dimethyl-5alpha-cholesta-8,14,24-trien-3beta-ol + NADPH + H+ (R05639, EC 1.3.1.70). Catalysed by Delta14-sterol reductase: TM7SF2 (116838856); Delta14-sterol reductase (lamin-B receptor): LBR (116832688).
7) 14-Demethyllanosterol => 4alpha-Methylzymosterol-4-carboxylate. 14-Demethyllanosterol + 6 Ferrocytochrome b5 + 3 Oxygen + 6 H+ <=> 4alpha-Methylzymosterol-4-carboxylate + 6 Ferricytochrome b5 + 4 H2O (R07509, EC 1.14.18.9). Catalysed by methylsterol monooxygenase: MSMO1 (116827600).
8) 4alpha-Methylzymosterol-4-carboxylate => 3-Keto-4-methylzymosterol. 4alpha-Methylzymosterol-4-carboxylate + NADP+ <=> 3-Keto-4-methylzymosterol + NADPH + H+ + CO2 (R07494, EC 1.1.1.170). Catalysed by sterol-4alpha-carboxylate 3-dehydrogenase (decarboxylating): NSDHL (116817089).
9) 3-Keto-4-methylzymosterol => 4alpha-Methylzymosterol. 3-Keto-4-methylzymosterol + NADPH + H+ <=> 4alpha-Methylzymosterol + NADP+ (R07495, EC 1.1.1.270). Catalysed by 17beta-estradiol 17-dehydrogenase / 3beta-hydroxysteroid 3-dehydrogenase: HSD17B7 (116831149).
10) 4alpha-Methylzymosterol => 4alpha-Carboxy-5alpha-cholesta-8,24-dien-3beta-ol. 4alpha-Methylzymosterol + 6 Ferrocytochrome b5 + 3 Oxygen + 6 H+ <=> 4alpha-Carboxy-5alpha-cholesta-8,24-dien-3beta-ol + 6 Ferricytochrome b5 + 4 H2O (R12403, EC 1.14.18.9). Catalysed by methylsterol monooxygenase: MSMO1.
11) 4alpha-Carboxy-5alpha-cholesta-8,24-dien-3beta-ol => Zymosterone. 4alpha-Carboxy-5alpha-cholesta-8,24-dien-3beta-ol + NADP+ <=> Zymosterone + NADPH + H+ + CO2 (R12404, EC 1.1.1.170). Catalysed by sterol-4alpha-carboxylate 3-dehydrogenase (decarboxylating): NSDHL.
12) Zymosterone => Zymosterol. Zymosterone + NADPH + H+ <=> Zymosterol + NADP+ (R12405, EC 1.1.1.270). Catalysed by 17beta-estradiol 17-dehydrogenase / 3beta-hydroxysteroid 3-dehydrogenase: HSD17B7.
13) Zymosterol <=> 5alpha-Cholest-8-en-3beta-ol. Zymosterol + NADPH + H+ <=> 5alpha-Cholest-8-en-3beta-ol + NADP+ (R07498, EC 1.3.1.72). Catalysed by Delta24-sterol reductase: DHCR24 (116817128).
14) 5alpha-Cholest-8-en-3beta-ol => Lathosterol. Lathosterol <=> 5alpha-Cholest-8-en-3beta-ol (R03353, EC 5.3.3.5). Catalysed by cholestenol Delta-isomerase: EBP (116818888).
15) Lathosterol => 7-Dehydrocholesterol. Lathosterol + 2 Ferrocytochrome b5 + Oxygen + 2 H+ <=> 7-Dehydrocholesterol + 2 Ferricytochrome b5 + 2 H2O (R07215, EC 1.14.19.20). Catalysed by Delta7-sterol 5-desaturase: SC5D (116837729).
16) 7-Dehydrocholesterol => Cholesterol. Cholesterol + NAD+ <=> 7-Dehydrocholesterol + NADH + H+ (R01451, EC 1.3.1.21). Catalysed by 7-dehydrocholesterol reductase: DHCR7 (116818949). Alternatively: Cholesterol + NADP+ <=> 7-Dehydrocholesterol + NADPH + H+ (R01456, EC 1.3.1.21). Catalysed by 7-dehydrocholesterol reductase: DHCR7.

Cholecalciferol biosynthesis (module M00103, complete in this genome)
1) 7-Dehydrocholesterol => Vitamin D3. 7-Dehydrocholesterol + hn <=> Vitamin D3 (R03311). Non-enzymatic.
2) Vitamin D3 => Calcidiol. Calcidiol + [Oxidized NADPH---hemoprotein reductase] + H2O <=> Vitamin D3 + [Reduced NADPH---hemoprotein reductase] + Oxygen (R03611, EC 1.14.14.24). Catalysed by vitamin D 25-hydroxylase: CYP2R1 (116829045).
3) Calcidiol => Calcitriol. Calcidiol + 2 Reduced adrenal ferredoxin + 2 H+ + Oxygen <=> Calcitriol + Oxidized adrenal ferredoxin + H2O (R03610, EC 1.14.15.18). Catalysed by calcidiol 1-monooxygenase (25-hydroxyvitamin D3 1alpha-hydroxylase): CYP27B1 (116828443).

Further reactions
* Obtusifoliol => 4alpha-Methyl-5alpha-ergosta-8,14,24(28)-trien-3beta-ol. Obtusifoliol + 3 [Reduced NADPH---hemoprotein reductase] + 3 Oxygen <=> 4alpha-Methyl-5alpha-ergosta-8,14,24(28)-trien-3beta-ol + Formate + 3 [Oxidized NADPH---hemoprotein reductase] + 4 H2O (R05731, EC 1.14.14.154). Catalysed by sterol 14alpha-demethylase: CYP51A1.
* 4alpha-Methyl-5alpha-ergosta-8,14,24(28)-trien-3beta-ol => 4alpha-Methylfecosterol. 4alpha-Methyl-5alpha-ergosta-8,14,24(28)-trien-3beta-ol + NADPH + H+ <=> 4alpha-Methylfecosterol + NADP+ (R07483, EC 1.3.1.70). Catalysed by Delta14-sterol reductase: TM7SF2.
* 4alpha-Methylfecosterol <=> 24-Methylenelophenol (R07484, EC 5.3.3.5). Catalysed by cholestenol Delta-isomerase: EBP.
* Delta7-Avenasterol => 5-Dehydroavenasterol. Delta7-Avenasterol + 2 Ferrocytochrome b5 + Oxygen + 2 H+ <=> 5-Dehydroavenasterol + 2 Ferricytochrome b5 + 2 H2O (R07486, EC 1.14.19.20). Catalysed by Delta7-sterol 5-desaturase: SC5D.
* 5-Dehydroavenasterol <=> Isofucosterol (R07487, EC 1.3.1.21). Catalysed by 7-dehydrocholesterol reductase: DHCR7.
* Isofucosterol => beta-Sitosterol. Isofucosterol + NADPH + H+ <=> beta-Sitosterol + NADP+ (R07488, EC 1.3.1.-). Catalysed by Delta24-sterol reductase: DHCR24.
* Episterol => 5-Dehydroepisterol. Episterol + 2 Ferrocytochrome b5 + Oxygen + 2 H+ <=> 5-Dehydroepisterol + 2 Ferricytochrome b5 + 2 H2O (R07491, EC 1.14.19.20). Catalysed by Delta7-sterol 5-desaturase: SC5D.
* 5-Dehydroepisterol <=> 24-Methylenecholesterol (R07492, EC 1.3.1.21). Catalysed by 7-dehydrocholesterol reductase: DHCR7.
* 24-Methylenecholesterol => Campesterol. 24-Methylenecholesterol + NADPH + H+ <=> Campesterol + NADP+ (R07493, EC 1.3.1.-). Catalysed by Delta24-sterol reductase: DHCR24.
* Episterol => 5,7,24(28)-Ergostatrienol. Episterol + 2 Ferrocytochrome b5 + Oxygen + 2 H+ <=> 5,7,24(28)-Ergostatrienol + 2 Ferricytochrome b5 + 2 H2O (R07505). Catalysed by Delta7-sterol 5-desaturase: SC5D.
* 24-Methylenecholesterol => 24-epi-Campesterol. 24-Methylenecholesterol + NADPH + H+ <=> 24-epi-Campesterol + NADP+ (R11096, EC 1.3.1.-). Catalysed by Delta24-sterol reductase: DHCR24.
* Lanosterol <=> 24,25-Dihydrolanosterol. Lanosterol + NADPH + H+ <=> 24,25-Dihydrolanosterol + NADP+ (R03689, EC 1.3.1.72). Catalysed by Delta24-sterol reductase: DHCR24.
* Lanosterol => 4,4-Dimethyl-5alpha-cholesta-8,14,24-trien-3beta-ol. Lanosterol + 6 Reduced ferredoxin + 6 H+ + 3 Oxygen <=> 4,4-Dimethyl-5alpha-cholesta-8,14,24-trien-3beta-ol + Formate + 6 Oxidized ferredoxin + 4 H2O (R12323, EC 1.14.15.36). Catalysed by sterol 14alpha-demethylase: CYP51A1.
* 14-Demethyllanosterol <=> 4,4-Dimethyl-5alpha-cholesta-8-en-3beta-ol. 14-Demethyllanosterol + NADPH + H+ <=> 4,4-Dimethyl-5alpha-cholesta-8-en-3beta-ol + NADP+ (R07499, EC 1.3.1.72). Catalysed by Delta24-sterol reductase: DHCR24.
* Zymosterol <=> 5alpha-Cholesta-7,24-dien-3beta-ol (R04804, EC 5.3.3.5). Catalysed by cholestenol Delta-isomerase: EBP.
* 7-Dehydrodesmosterol <=> 7-Dehydrocholesterol. 7-Dehydrodesmosterol + NADPH + H+ <=> 7-Dehydrocholesterol + NADP+ (R07507, EC 1.3.1.72). Catalysed by Delta24-sterol reductase: DHCR24.
* Lathosterol <=> 5alpha-Cholesta-7,24-dien-3beta-ol. Lathosterol + NADP+ <=> 5alpha-Cholesta-7,24-dien-3beta-ol + NADPH + H+ (R05703, EC 1.3.1.72). Catalysed by Delta24-sterol reductase: DHCR24.
* Cholesterol <=> Desmosterol. Cholesterol + NADP+ <=> Desmosterol + H+ + NADPH (R01457, EC 1.3.1.72). Catalysed by Delta24-sterol reductase: DHCR24.
* Cholesterol <=> Cholesterol ester. Acyl-CoA + Cholesterol <=> CoA + Cholesterol ester (R01461, EC 2.3.1.26). Catalysed by sterol O-acyltransferase: SOAT2 (116828547), SOAT1 (116834217).
* Cholesterol ester => Cholesterol. Cholesterol ester + H2O <=> Cholesterol + Fatty acid (R01462, EC 3.1.1.13). Catalysed by lysosomal acid lipase/cholesteryl ester hydrolase: LIPA (116818983), 116818990, 116818991; bile salt-stimulated lipase: CEL (116824061).
* Calcidiol => Secalciferol. Calcidiol + 2 Reduced adrenal ferredoxin + 2 H+ + Oxygen <=> Secalciferol + 2 Oxidized adrenal ferredoxin + H2O (R09516, EC 1.14.15.16). Catalysed by vitamin D3 24-hydroxylase: CYP24A1 (116821477).
* Calcitriol => Calcitetrol. Calcitriol + 2 Reduced adrenal ferredoxin + 2 H+ + Oxygen <=> Calcitetrol + 2 Oxidized adrenal ferredoxin + H2O (R09515, EC 1.14.15.16). Catalysed by vitamin D3 24-hydroxylase: CYP24A1.

Compounds on the reference map, across all species
Cholesterol; trans,trans-Farnesyl diphosphate; Squalene; (S)-2,3-Epoxysqualene; 7-Dehydrocholesterol; Lathosterol; Calcidiol; Calcitriol; Ergosterol; Lanosterol; beta-Sitosterol; Campesterol; Desmosterol; Cycloartenol; Obtusifoliol; Cycloeucalenol; Cholesterol ester; Presqualene diphosphate; 5alpha-Cholest-8-en-3beta-ol; Fecosterol; 4alpha-Methylzymosterol; 7-Dehydrodesmosterol; 14-Demethyllanosterol; 24,25-Dihydrolanosterol; Zymosterol; 5alpha-Cholesta-7,24-dien-3beta-ol; Ergosta-5,7,22,24(28)-tetraen-3beta-ol; Vitamin D2; Stigmasterol; Vitamin D3; Secalciferol; Brassicasterol; Isofucosterol; 24-Methylidenecycloartanol; 4,4-Dimethyl-5alpha-cholesta-8,14,24-trien-3beta-ol; 4alpha-Methyl-5alpha-ergosta-8,14,24(28)-trien-3beta-ol; 24-Methylenelophenol; 24-Ethylidenelophenol; 4alpha-Methylfecosterol; Episterol; 5-Dehydroepisterol; 24-Methylenecholesterol; Delta7-Avenasterol; 5-Dehydroavenasterol; 4alpha-Methylzymosterol-4-carboxylate; 3-Keto-4-methylzymosterol; 4,4-Dimethyl-5alpha-cholesta-8-en-3beta-ol; Calcitetrol; 24-epi-Campesterol; 4alpha-Carboxy-5alpha-cholesta-8,24-dien-3beta-ol; 3beta-Hydroxy-4beta,14alpha-dimethyl-9beta,19-cyclo-5alpha-ergost-24(24(1))-en-4alpha-carboxylate; 3beta-Hydroxyergosta-7,24(24(1))-dien-4alpha-carboxylate; 4alpha-Carboxy-stigmasta-7,24(24(1))-dien-3beta-ol; Cycloeucalenone; Episterone; Avenastenone; Zymosterone

Modules complete in this genome
* Cholecalciferol biosynthesis (M00103)
* Cholesterol biosynthesis, FPP => cholesterol (M00101)

Related pathways
* Primary bile acid biosynthesis; Steroid hormone biosynthesis; Terpenoid backbone biosynthesis
